# C-type natriuretic peptide signaling pathway

Organism: Chlorocebus sabaeus
Source: Rat Genome Database Pathway Ontology annotations
Evidence codes: ISO sequence orthology

The role of the C-type signaling pathway is not well established. The receptor for the C-type natriuretic peptide, unlike the receptors for the other two types of peptides, is non-guanylyl cyclase receptor that appears to couple to adenylyl cyclase inhibition/phospholipase C activation via Gi family of G-protein.

Genes annotated directly (3):
- NPPC (natriuretic peptide C): ISO PMID:15337698; ISO PMID:16537417
- NPR2 (natriuretic peptide receptor 2): ISO PMID:16537417
- NPR3 (natriuretic peptide receptor 3): ISO PMID:15044621

Identifier: PW:0000473
Parent terms: is a natriuretic peptide signaling pathway
